A KEGG organism pathway
Organism: Mammaliicoccus stepanovicii (Prokaryotes > Bacteria > Bacilli > Mammaliicoccus)
Derived from the reference map by orthology, which does not show that the pathway is active here.

## Reaction sequence 1
(1) 5-(2-Hydroxyethyl)-4-methylthiazole => 4-Methyl-5-(2-phosphooxyethyl)thiazole. ATP + 5-(2-Hydroxyethyl)-4-methylthiazole <=> ADP + 4-Methyl-5-(2-phosphooxyethyl)thiazole (R04448, EC 2.7.1.50). Catalysed by hydroxyethylthiazole kinase: thiM (SAMEA4384403_0664).
(2) New starting compound: 4-Amino-5-hydroxymethyl-2-methylpyrimidine => 4-Amino-2-methyl-5-(phosphooxymethyl)pyrimidine. ATP + 4-Amino-5-hydroxymethyl-2-methylpyrimidine <=> ADP + 4-Amino-2-methyl-5-(phosphooxymethyl)pyrimidine (R03471, EC 2.7.1.49). Catalysed by hydroxymethylpyrimidine/phosphomethylpyrimidine kinase: thiD (SAMEA4384403_0663).
(3) 4-Amino-2-methyl-5-(phosphooxymethyl)pyrimidine => 4-Amino-5-hydroxymethyl-2-methylpyrimidine diphosphate. ATP + 4-Amino-2-methyl-5-(phosphooxymethyl)pyrimidine <=> ADP + 4-Amino-5-hydroxymethyl-2-methylpyrimidine diphosphate (R04509, EC 2.7.4.7). Catalysed by hydroxymethylpyrimidine/phosphomethylpyrimidine kinase: thiD.
(4) 4-Amino-5-hydroxymethyl-2-methylpyrimidine diphosphate + 4-Methyl-5-(2-phosphooxyethyl)thiazole => Thiamin monophosphate. 4-Amino-5-hydroxymethyl-2-methylpyrimidine diphosphate + 4-Methyl-5-(2-phosphooxyethyl)thiazole <=> Diphosphate + Thiamin monophosphate (R03223, EC 2.5.1.3). Catalysed by thiamine-phosphate pyrophosphorylase: thiE (SAMEA4384403_0665).

## Further reactions
* Adenylyl-[sulfur-carrier protein] => Thiocarboxy-[sulfur-carrier protein]. [Enzyme]-S-sulfanylcysteine + Adenylyl-[sulfur-carrier protein] + Reduced acceptor <=> AMP + Thiocarboxy-[sulfur-carrier protein] + [Enzyme]-cysteine + Acceptor (R07461, EC 2.8.1.4). Catalysed by tRNA uracil 4-sulfurtransferase: thiI (SAMEA4384403_1028).
* 4-Amino-5-hydroxymethyl-2-methylpyrimidine diphosphate + 2-(2-Carboxy-4-methylthiazol-5-yl)ethyl phosphate => Thiamin monophosphate. 4-Amino-5-hydroxymethyl-2-methylpyrimidine diphosphate + 2-(2-Carboxy-4-methylthiazol-5-yl)ethyl phosphate <=> Thiamin monophosphate + Diphosphate + CO2 (R10712, EC 2.5.1.3). Catalysed by thiamine-phosphate pyrophosphorylase: thiE.
* Thiamin monophosphate => Thiamine. Thiamin monophosphate + H2O <=> Thiamine + Orthophosphate (R02135, EC 3.1.3.1, 3.1.3.100). Catalysed by alkaline phosphatase: phoA (SAMEA4384403_2043); ribosome biogenesis GTPase / thiamine phosphate phosphatase: rsgA_2 (SAMEA4384403_1596), rsgA_1 (SAMEA4384403_0726).
* Thiamine => Thiamin diphosphate. ATP + Thiamine <=> AMP + Thiamin diphosphate (R00619, EC 2.7.6.2). Catalysed by thiamine pyrophosphokinase: thiN (SAMEA4384403_1594).
* Thiamin diphosphate => Thiamin monophosphate. Thiamin diphosphate + H2O <=> Thiamin monophosphate + Orthophosphate (R00615, EC 3.6.1.-). Catalysed by ribosome biogenesis GTPase / thiamine phosphate phosphatase: rsgA_2, rsgA_1.
* Thiamin diphosphate => Thiamin triphosphate. Thiamin diphosphate + ADP <=> Thiamin triphosphate + AMP (R11319, EC 2.7.4.3). Catalysed by adenylate kinase: adk (SAMEA4384403_0548).
* Thiamine => 4-Amino-5-hydroxymethyl-2-methylpyrimidine + 5-(2-Hydroxyethyl)-4-methylthiazole. Thiamine + H2O <=> 4-Amino-5-hydroxymethyl-2-methylpyrimidine + 5-(2-Hydroxyethyl)-4-methylthiazole + H+ (R02133, EC 3.5.99.2). Catalysed by thiaminase (transcriptional activator TenA): tenA (SAMEA4384403_0662).
* 4-Amino-5-aminomethyl-2-methylpyrimidine => 4-Amino-5-hydroxymethyl-2-methylpyrimidine. 4-Amino-5-aminomethyl-2-methylpyrimidine + H2O <=> 4-Amino-5-hydroxymethyl-2-methylpyrimidine + Ammonia (R09993, EC 3.5.99.2). Catalysed by thiaminase (transcriptional activator TenA): tenA.
* D-Glyceraldehyde 3-phosphate + Pyruvate => 1-Deoxy-D-xylulose 5-phosphate. Pyruvate + D-Glyceraldehyde 3-phosphate <=> 1-Deoxy-D-xylulose 5-phosphate + CO2 (R05636, EC 2.2.1.7). Catalysed by 1-deoxy-D-xylulose-5-phosphate synthase: dxs (SAMEA4384403_1254).
* [Enzyme]-cysteine + L-Cysteine => [Enzyme]-S-sulfanylcysteine. [Enzyme]-cysteine + L-Cysteine <=> [Enzyme]-S-sulfanylcysteine + L-Alanine (R07460, EC 2.8.1.7). Catalysed by cysteine desulfurase: iscS_1 (SAMEA4384403_1027), iscS_2 (SAMEA4384403_1139).

Name of this pathway: Thiamine metabolism - Mammaliicoccus stepanovicii
KEGG pathway sste00730
Class: Metabolism > Metabolism of cofactors and vitamins

## Modules complete in this genome
* Thiamine salvage pathway, HMP/HET => TMP (M00899)
